# ORGLA07G0211100 targets

Organism: Oryza glaberrima
Source: PlantRegMap
Method: promoter motif matches that lie in conserved elements or pass the FunTFBS conservation filter

Targets with a functional binding site (FunTFBS) (30):
EPlOGLG00000001969, EPlOGLG00000015726, EPlOGLG00000021049, EPlOGLG00000021431, EPlOGLG00000024664, EPlOGLG00000025616, EPlOGLG00000027148, EPlOGLG00000028354, EPlOGLG00000031431, EPlOGLG00000033946, EPlOGLG00000035782, EPlOGLG00000037867, EPlOGLG00000038252, EPlOGLG00000039044, EPlOGLG00000039886, ORGLA01G0219300, ORGLA01G0341200, ORGLA01G0400800, ORGLA01G0400900, ORGLA02G0054500, ORGLA03G0275300, ORGLA04G0141500, ORGLA05G0069200, ORGLA05G0231100, ORGLA06G0094900,
ORGLA06G0193500, ORGLA06G0216200, ORGLA07G0136700, ORGLA08G0144300, ORGLA11G0128000

Targets with a motif in a conserved element (102):
clpP, EPlOGLG00000000326, EPlOGLG00000001125, EPlOGLG00000002334, EPlOGLG00000002468, EPlOGLG00000002971, EPlOGLG00000004734, EPlOGLG00000004791, EPlOGLG00000005135, EPlOGLG00000005853, EPlOGLG00000007639, EPlOGLG00000007870, EPlOGLG00000008201, EPlOGLG00000009012, EPlOGLG00000010266, EPlOGLG00000011698, EPlOGLG00000014749, EPlOGLG00000015489, EPlOGLG00000016129, EPlOGLG00000016130, EPlOGLG00000016768, EPlOGLG00000017639, EPlOGLG00000017954, EPlOGLG00000018951, EPlOGLG00000019066,
EPlOGLG00000019791, EPlOGLG00000020675, EPlOGLG00000021123, EPlOGLG00000021902, EPlOGLG00000022685, EPlOGLG00000022771, EPlOGLG00000023415, EPlOGLG00000023437, EPlOGLG00000023514, EPlOGLG00000023516, EPlOGLG00000024661, EPlOGLG00000025628, EPlOGLG00000027391, EPlOGLG00000028021, EPlOGLG00000028222, EPlOGLG00000029109, EPlOGLG00000029110, EPlOGLG00000029186, EPlOGLG00000029202, EPlOGLG00000030753, EPlOGLG00000030778, EPlOGLG00000031462, EPlOGLG00000032856, EPlOGLG00000035113, EPlOGLG00000035754,
EPlOGLG00000036499, EPlOGLG00000036502, EPlOGLG00000037003, EPlOGLG00000037085, EPlOGLG00000038191, EPlOGLG00000039832, ORGLA01G0001600, ORGLA01G0018600, ORGLA01G0081400, ORGLA01G0148900, ORGLA01G0150500, ORGLA01G0203400, ORGLA01G0249200, ORGLA01G0323500, ORGLA01G0400500, ORGLA02G0266300, ORGLA02G0323900, ORGLA02G0324400, ORGLA03G0135200, ORGLA03G0137500, ORGLA03G0210800, ORGLA03G0257100, ORGLA03G0275000, ORGLA03G0399400, ORGLA03G0399600,
ORGLA04G0008300, ORGLA04G0010500, ORGLA05G0010700, ORGLA05G0018100, ORGLA05G0167000, ORGLA05G0184300, ORGLA05G0190900, ORGLA05G0240000, ORGLA06G0181600, ORGLA06G0184600, ORGLA06G0239800, ORGLA06G0269400, ORGLA07G0072000, ORGLA07G0254200, ORGLA08G0034600, ORGLA08G0167200, ORGLA08G0179000, ORGLA08G0205900, ORGLA09G0010500, ORGLA09G0135200, ORGLA10G0103400, ORGLA10G0153900, ORGLA11G0191600, ORGLA11G0221100, ORGLA12G0134200,
ORGLA12G0166000, psbB
